MapMan bin: Carbohydrate metabolism > sorbitol metabolism > aldose 6-phosphate reductase
Species: Chenopodium quinoa
Database: MapMan bin assignment (PLAZA 5.0)
Identifier: 3.5.1
Parent bin: Carbohydrate metabolism > sorbitol metabolism

Genes assigned to this bin (6):
LOC110705193 LOC110705194 AUR62010374 LOC110705195 AUR62010376 AUR62010375
